Organism: Stentor coeruleus. Proteins placed by automatic annotation (unreviewed entries).

Other members. Genes: SteCoe_34390 (A0A1R2AUN0), SteCoe_5446 (A0A1R2CS90)

Pathway: UMP biosynthesis via de novo pathway (pyrimidine metabolism) in Stentor coeruleus.
